IMP biosynthesis via salvage pathway in Sphaerochaeta halotolerans

Class: Purine metabolism. Proteins placed by automatic annotation (unreviewed entries).

Sub-pathway: IMP from hypoxanthine
Step 1 of 1: hypoxanthine phosphoribosyltransferase (EC 2.4.2.8). Genes: hpt (DYP60_09560, A0A372MF77)
  GMP + diphosphate = guanine + 5-phospho-alpha-D-ribose 1-diphosphate [RHEA:25424]
  IMP + diphosphate = hypoxanthine + 5-phospho-alpha-D-ribose 1-diphosphate [RHEA:17973]
